One subsystem of EMBL GEMs Acidovorax wautersii DSM 27981, a genome-scale metabolic model of Acidovorax wautersii DSM 27981: 3 reactions and 7 genes.
The model file names no subsystems; reactions are grouped by the subsystem or pathway that their identifiers have in BiGG, VMH, KEGG or MetaCyc, so a group may be only a fragment of its pathway.

reaction | equation | compartment | EC | gene rule | PMID
Alcohol dehydrogenase  glycerol  NADP | D-Glyceraldehyde + H+ + NADPH -> Glycerol + NADP+ | cytosol | 1.1.1.72 | WP_092939476.1 or WP_092939562.1 | -
Dihydroxyacetone kinase | ATP + Dihydroxyacetone -> ADP + Dihydroxyacetone phosphate + H+ | cytosol | 2.7.1.29 | WP_092940711.1 | -
D-Glyceraldehyde dehydrogenase | D-Glyceraldehyde + H2O + NAD+ -> (R)-Glycerate + 2 H+ + NADH | cytosol | 1.2.1.3 | WP_092937640.1 or WP_092939264.1 or WP_092939339.1 or WP_092940847.1 | -

Genes: WP_092939476.1, WP_092939562.1, WP_092940711.1, WP_092937640.1, WP_092939264.1, WP_092939339.1, WP_092940847.1

Subsystem: Glycerolipid metabolism